(R)-pantothenate biosynthesis in Streptococcus henryi

Class: Cofactor biosynthesis. Proteins placed by automatic annotation (unreviewed entries).

Sub-pathway: (R)-pantoate from 3-methyl-2-oxobutanoate
Step 1 of 2: 3-methyl-2-oxobutanoate hydroxymethyltransferase (EC 2.1.2.11). Genes: panB (SAMN02910293_01896, A0A1G6CZT9)
  (6R)-5,10-methylene-5,6,7,8-tetrahydrofolate + 3-methyl-2-oxobutanoate + H2O = 2-dehydropantoate + (6S)-5,6,7,8-tetrahydrofolate [RHEA:11824]

Sub-pathway: beta-alanine from L-aspartate
Step 1 of 1: aspartate 1-decarboxylase (EC 4.1.1.11). Genes: panD (SAMN02910293_01894, A0A1G6CZJ2)
  L-aspartate + H(+) = beta-alanine + CO2 [RHEA:19497]

Sub-pathway: (R)-pantothenate from (R)-pantoate and beta-alanine
Step 1 of 1: pantoate--beta-alanine ligase (AMP-forming) (EC 6.3.2.1). Genes: panC (SAMN02910293_01895, A0A1G6CZJ3)
  (R)-pantoate + beta-alanine + ATP = (R)-pantothenate + AMP + diphosphate + H(+) [RHEA:10912]
